# Mycolic acid biosynthesis - Thermotomaculum hydrothermale
KEGG pathway thyd00074
Organism: Thermotomaculum hydrothermale (Prokaryotes > Bacteria > Acidobacteriota > Thermotomaculum)
The steps and any description are KEGG's general ones. This genome's genes are matched to them by orthology.
Class: Metabolism > Lipid metabolism

Mycolic acids are alpha-alkyl, beta-hydroxy long-chain fatty acids, which are essential components of the cell walls of mycobacteria and related bacteria such as Nocardia and Rhodococcus. The structures of mycolic acids are composed of a meromycolic chain and an alpha-branch. Functional groups and carbon chain lengths vary depending on the genus, species and strain levels of bacteria. Corynebacteria also synthesize mycolic acids, called corynomycolic acids, which are shorter and less modified than mycobacterial mycolic acids. In mycobacteria, the biosynthetic pathway starts with de novo synthesis and elongation of fatty acids by FAS I and FAS II, respectively. FAS II products undergo further elongation, desaturation and modification to produce meromycolic acids, while carboxylation of very-long-chain acyl-CoA further elongated by FAS I yields carboxyacyl-CoA (alpha-branch). Mycolic beta-ketoester formed by condensation of the activated meromycolic chain and the carboxylated acyl chain, upon reduction, leads to the mature mycolate, TMM (trehalose monomycolate). Mycolyltransferase (Ag85) then catalyzes the transfer of a mycolate from TMM to the cell wall arabinogalactan and to other TMMs to form mAGP and TDM (trehalose dimycolate), respectively.

Reactions:
  Malonyl-CoA + Acyl-carrier protein => Malonyl-[acyl-carrier protein]. Malonyl-CoA + Acyl-carrier protein <=> CoA + Malonyl-[acyl-carrier protein] (R01626, EC 2.3.1.39). Catalysed by [acyl-carrier-protein] S-malonyltransferase: fabD (TTHT_2103).
  Apo-[acyl-carrier protein] => Acyl-carrier protein. CoA + Apo-[acyl-carrier protein] <=> Adenosine 3',5'-bisphosphate + Acyl-carrier protein (R01625, EC 2.7.8.7). Catalysed by holo-[acyl-carrier protein] synthase: acpS (TTHT_1700).

Other genes on the map:
  acpP (TTHT_1352): acyl carrier protein [K02078]
